L-proline biosynthesis in Devosia enhydra

Class: Amino-acid biosynthesis. Proteins placed by automatic annotation (unreviewed entries).

Sub-pathway: L-glutamate 5-semialdehyde from L-glutamate
Step 1 of 2: glutamate 5-kinase (EC 2.7.2.11). Genes: proB (SAMN02983003_3888, A0A1K2I2S8)
  L-glutamate + ATP = L-glutamyl 5-phosphate + ADP [RHEA:14877]
Step 2 of 2: glutamate-5-semialdehyde dehydrogenase (EC 1.2.1.41). Genes: proA (SAMN02983003_3889, A0A1K2I387)
  L-glutamate 5-semialdehyde + phosphate + NADP(+) = L-glutamyl 5-phosphate + NADPH + H(+) [RHEA:19541]

Sub-pathway: L-proline from L-glutamate 5-semialdehyde
Step 1 of 1: pyrroline-5-carboxylate reductase (EC 1.5.1.2). Genes: proC (SAMN02983003_0464, A0A1K2HTE9)
  L-proline + NADP(+) = (S)-1-pyrroline-5-carboxylate + NADPH + 2 H(+) [RHEA:14109]
  L-proline + NAD(+) = (S)-1-pyrroline-5-carboxylate + NADH + 2 H(+) [RHEA:14105]
